Phospholipid biosynthesis in Stackebrandtia nassauensis DSM 44728

Genome GCF_000024545.1 (Actinomycetota); 5 of 8 orthologous groups present.

- PlsC, 1-acyl-sn-glycerol-3-phosphate acyltransferase (COG0204; EC 2.3.1.51): SNAS_RS03680 (WP_013016030.1, 237 aa), SNAS_RS05545 (WP_211207323.1, 241 aa), SNAS_RS11370 (WP_013017567.1, 246 aa), SNAS_RS18350 (WP_211207201.1, 226 aa), SNAS_RS24410 (WP_013020148.1, 245 aa), SNAS_RS24665 (WP_013020198.1, 257 aa), SNAS_RS28535 (WP_013020968.1, 281 aa), SNAS_RS31560 (WP_013021566.1, 229 aa)
- CdsA, CDP-diglyceride synthetase (COG0575; EC 2.7.7.41): SNAS_RS10860 (WP_013017464.1, 339 aa)
- Cls, Phosphatidylserine/phosphatidylglycerophosphate/cardiolipin synthase (COG1502; EC 2.7.8.8): SNAS_RS10195 (WP_013017332.1, 536 aa), SNAS_RS15380 (WP_013018361.1, 383 aa), SNAS_RS22520 (WP_013019774.1, 383 aa), SNAS_RS22790 (WP_013019825.1, 418 aa), SNAS_RS28255 (WP_013020911.1, 391 aa)
- Psd, Phosphatidylserine decarboxylase (COG0688; EC 4.1.1.65): SNAS_RS31235 (WP_013021502.1, 404 aa)
- PgsA, Phosphatidylglycerophosphate synthase (COG0558; EC 2.7.8.5): SNAS_RS11855 (WP_013017659.1, 205 aa), SNAS_RS18460 (WP_013018972.1, 201 aa), SNAS_RS21020 (WP_013019481.1, 212 aa), SNAS_RS28045 (WP_013020870.1, 291 aa), SNAS_RS33445 (WP_013020872.1, 685 aa)
Not found in this genome: PlsB (COG2937), PgpA (COG1267), PgpB (COG0671)
